dTDP-L-rhamnose biosynthesis

Organism: Ricinus communis
Source: CastorbeanCyc enzyme list, placed on PMN pathways by enzyme name (computationally predicted pathway/genome database)

Reactions in order:
1. D-glucopyranose 6-phosphate <=> α-D-glucopyranose 1-phosphate (EC 5.4.2.2; PHOSPHOGLUCMUT-RXN)
   enzyme: phosphoglucomutase, encoded by 30147.T000409, 29692.T000012, 29692.T000029, 32531.T000001, 32625.T000002, 27516.T000002
2. dTTP + α-D-glucopyranose 1-phosphate + H+ => dTDP-α-D-glucose + diphosphate (EC 2.7.7.24; DTDPGLUCOSEPP-RXN)
   enzyme: dTDP-glucose pyrophosphorylase, encoded by 29785.T000024
3. dTDP-α-D-glucose => H2O + dTDP-4-dehydro-6-deoxy-α-D-glucopyranose (EC 4.2.1.46; DTDPGLUCDEHYDRAT-RXN)
   enzyme: dTDP-glucose 4,6-dehydratase, encoded by 30128.T000401, 29726.T000101
4. dTDP-4-dehydro-6-deoxy-α-D-glucopyranose => dTDP-4-dehydro-β-L-rhamnose (EC 5.1.3.13; DTDPDEHYDRHAMEPIM-RXN)
   enzyme: dTDP-4-dehydrorhamnose 3,5-epimerase, encoded by 30190.T000340
5. dTDP-4-dehydro-β-L-rhamnose + NADPH + H+ => dTDP-β-L-rhamnose + NADP+ (EC 1.1.1.133; DTDPDEHYRHAMREDUCT-RXN)
   no enzyme is linked to this step in the database

Genes (10): 30147.T000409, 29692.T000012, 29692.T000029, 32531.T000001, 32625.T000002, 27516.T000002, 29785.T000024, 30128.T000401, 29726.T000101, 30190.T000340

Identifier: DTDPRHAMSYN-PWY
Pathway class: dTDP-sugar Biosynthesis
Evidence in the reference record: experimental

Summary (from the reference record of this pathway):
β-L-rhamnopyranose is a deoxysugar that functions as a building block of the glycan component of the lipopolysaccharide present in ECA, the enterobacterial common antigen, and of the O-antigens of many bacterial species [PMID 11114506, 14670712]. L-rhamnose is also a component of the plant cell wall pectic polysaccharides rhamnogalacturonan type I and rhamnogalacturonan type II and is present in diverse plant secondary metabolites including anthocyanins, flavonoids and triterpenoids. L-rhamnose has also been observed in archaebacteria. For example, it is the terminal saccharide of the tetrasaccharide attached to the surface (S)-layer glycoprotein Asn-498 of the halophilic archaeon Haloferax volcanii [PMID 22029420, 24194539, 24831810]. Some bacteria such as the actinomycete Saccharopolyspora spinosa also utilize β-L-rhamnopyranose as a component of secondary metabolites (see spinosyn A biosynthesis for an example) [PMID 11544225] [PMID 19126547]. Like most deoxysugars, β-L-rhamnopyranose is synthesized in the activated form of a nucleotide sugar - dTDP-β-L-rhamnose. However, at least in some plants, such as mung bean (Vigna radiata), both dTDP-β-L-rhamnose and UDP-β-L-rhamnose act as sugar donors for the rhamnosylation of flavonoids [PMID 13864832]. Biosynthesis starts with α-D-glucopyranose 1-phosphate, which is activated by dTTP and converted to dTDP-4-dehydro-6-deoxy-α-D-glucopyranose in two steps. The first enzyme of the pathway, RmlA (RfbA) (EC 2.7.7.24), catalyzes the transfer of a thymidylmonophosphate nucleotide to α-D-glucopyranose 1-phosphate [PMID 11053865]. The second enzyme, RmlB (EC 4.2.1.46), catalyzes the oxidation of the C4 hydroxyl group of the sugar, followed by dehydration [PMID 10666612, 11243820]. These two steps are common in the synthesis of many modified sugars used for O-antigen synthesis (see superpathway of dTDP-glucose-derived O-antigen building blocks biosynthesis). dTDP-4-dehydro-6-deoxy-α-D-glucopyranose is then converted to dTDP-4-dehydro-β-L-rhamnose by the action of RmlC (EC 5.1.3.13) [PMID 10089454, 10802738]. In most organisms this enzyme only participates in β-L-rhamnopyranose production, although in some streptomyces species it also participates in synthesis of dTDP-4-O-demethyl-β-L-noviose (see dTDP-4-O-demethyl-β-L-noviose biosynthesis) [PMID 15752721]. The final enzyme of this pathway, EC 1.1.1.133, dTDP-4-dehydrorhamnose reductase, reduces the carbon at the 4th position, resulting in β-L-rhamnopyranose [PMID 10666586]. The pathway is ubiquitous and highly conserved in both Gram-positive and Gram-negative bacteria. It is also found in plants, fungi, and lower eukaryotes [PMID 27009306]. The last two enzymatic activities (epimerase and reductase) are performed in plants by one bifunctional enzyme, NRS/ER [PMID 15020741].
